MapMan bin: Redox homeostasis > thiol-based redox regulation > peroxiredoxin activities > atypical 2-Cys peroxiredoxin (PrxQ)
Species: Sorghum bicolor
Database: MapMan bin assignment (PLAZA 5.0)
Identifier: 10.4.2.2
Parent bin: Redox homeostasis > thiol-based redox regulation > peroxiredoxin activities

Genes assigned to this bin (1):
- LOC8077303 (peroxiredoxin Q, chloroplastic)
